UDP-alpha-D-glucuronate biosynthesis in Tetragenococcus muriaticus 3MR10-3

Class: Nucleotide-sugar biosynthesis. Proteins placed by automatic annotation (unreviewed entries).

Sub-pathway: UDP-alpha-D-glucuronate from UDP-alpha-D-glucose
Step 1 of 1: UDP-glucose 6-dehydrogenase (EC 1.1.1.22). Genes: TMU3MR103_0402 (A0A091C426)
  UDP-alpha-D-glucose + 2 NAD(+) + H2O = UDP-alpha-D-glucuronate + 2 NADH + 3 H(+) [RHEA:23596]
